Cfap141
Organism: Rattus norvegicus (translated from human by orthology)
Identifier: D3ZLY5

Regulation collected from pathway and interaction resources:
A0A0G2JSI8 regulates transcription of Cfap141 [HTRIdb; PMID 20610535]
Binding partners, no direction known: Nme7 [HINT, HuRI, IntAct; PMID 33961781, 36191189, 25416956, 32296183]